Organism: Marinomonas profundimaris. Proteins placed by automatic annotation (unreviewed entries).

Sub-pathway: GMP from guanine
Step 1 of 1: hypoxanthine phosphoribosyltransferase (EC 2.4.2.8); xanthine phosphoribosyltransferase (EC 2.4.2.22). Genes: gpt (D104_05595, W1RX50)
  IMP + diphosphate = hypoxanthine + 5-phospho-alpha-D-ribose 1-diphosphate [RHEA:17973]
  GMP + diphosphate = guanine + 5-phospho-alpha-D-ribose 1-diphosphate [RHEA:25424]
  XMP + diphosphate = xanthine + 5-phospho-alpha-D-ribose 1-diphosphate [RHEA:10800]

Not placed at a step:
Member: inosine kinase (EC 2.7.1.73). Genes: gsk (D104_15985, W1RND0)
  inosine + ATP = IMP + ADP + H(+) [RHEA:21140]
  guanosine + ATP = GMP + ADP + H(+) [RHEA:27710]

Pathway: GMP biosynthesis via salvage pathway (purine metabolism) in Marinomonas profundimaris.
